Fluorobenzoate degradation - Nocardioides dongxiaopingii
KEGG pathway noo00364
Organism: Nocardioides dongxiaopingii (Prokaryotes > Bacteria > Actinomycetota > Nocardioides)
Derived from the reference map by orthology, which does not show that the pathway is active here.
Class: Metabolism > Xenobiotics biodegradation and metabolism

## Reactions
  5-Fluoromuconolactone => 2-Maleylacetate. 5-Fluoromuconolactone + H2O <=> 2-Maleylacetate + Hydrofluoric acid (R08120, EC 3.1.1.45). Catalysed by carboxymethylenebutenolidase: FE634_07515, FE634_19590.
  4-Fluoromuconolactone => 2-Maleylacetate. 4-Fluoromuconolactone + H2O <=> 2-Maleylacetate + Hydrofluoric acid (R08121, EC 3.1.1.45). Catalysed by carboxymethylenebutenolidase: FE634_07515, FE634_19590.
